AMP biosynthesis via salvage pathway in Candidatus Nitrosocaldus cavascurensis

Class: Purine metabolism. Proteins placed by automatic annotation (unreviewed entries).

Sub-pathway: AMP from adenine
Step 1 of 1: adenine phosphoribosyltransferase (EC 2.4.2.7). Genes: apt (NCAV_0566, A0A2K5AQ78)
  AMP + diphosphate = 5-phospho-alpha-D-ribose 1-diphosphate + adenine [RHEA:16609]
